# Cell cycle organisation > mitosis and meiosis > chromosome segregation > centromere assembly and maintenance > chromosome passenger complex (CPC)

Organism: Chenopodium quinoa
Source: MapMan bin assignment (PLAZA 5.0)

Cell cycle organisation > mitosis and meiosis > chromosome segregation > centromere assembly and maintenance > chromosome passenger complex (CPC) > kinase component beta-AURORA (2):
LOC110729108, AUR62011051

Cell cycle organisation > mitosis and meiosis > chromosome segregation > centromere assembly and maintenance > chromosome passenger complex (CPC) > component INCENP/WYRD (5):
LOC110735513, AUR62044126, AUR62006337, LOC110707008, AUR62044127

Cell cycle organisation > mitosis and meiosis > chromosome segregation > centromere assembly and maintenance > chromosome passenger complex (CPC) > component BORR (2):
AUR62005250 LOC110736804

Identifier: 13.3.2.2.1
Parent bin: Cell cycle organisation > mitosis and meiosis > chromosome segregation > centromere assembly and maintenance
Child terms with annotated genes: Cell cycle organisation > mitosis and meiosis > chromosome segregation > centromere assembly and maintenance > chromosome passenger complex (CPC) > kinase component beta-AURORA (2); Cell cycle organisation > mitosis and meiosis > chromosome segregation > centromere assembly and maintenance > chromosome passenger complex (CPC) > component INCENP/WYRD (5); Cell cycle organisation > mitosis and meiosis > chromosome segregation > centromere assembly and maintenance > chromosome passenger complex (CPC) > component BORR (2)
